D-ribose degradation in Cyanobacterium stanieri PCC 7202

Class: Carbohydrate metabolism. Proteins placed by automatic annotation (unreviewed entries).

Sub-pathway: D-ribose 5-phosphate from beta-D-ribopyranose
Step 2 of 2: ribokinase (EC 2.7.1.15). Genes: rbsK (Cyast_0189, K9YGV2)
  D-ribose + ATP = D-ribose 5-phosphate + ADP + H(+) [RHEA:13697]
